# Cysteine and methionine metabolism - Acinetobacter shaoyimingii
KEGG pathway asha00270
Organism: Acinetobacter shaoyimingii (Prokaryotes > Bacteria > other Gammaproteobacteria > Acinetobacter)
Derived from the reference map by orthology, which does not show that the pathway is active here.
Class: Metabolism > Amino acid metabolism

Cysteine biosynthesis, serine => cysteine (module M00021, complete in this genome):
(1) L-Serine <=> O-Acetyl-L-serine. L-Serine + Acetyl-CoA <=> O-Acetyl-L-serine + CoA (R00586, EC 2.3.1.30). Catalysed by serine O-acetyltransferase: cysE (G8E00_06790), G8E00_12410, G8E00_14070.
(2) O-Acetyl-L-serine + Hydrogen sulfide => L-Cysteine. O-Acetyl-L-serine + Hydrogen sulfide <=> L-Cysteine + Acetate (R00897, EC 2.5.1.47). Catalysed by cysteine synthase: cysK (G8E00_07575).

Methionine biosynthesis, aspartate => homoserine => methionine (module M00017, partly present):
(1) L-Aspartate => 4-Phospho-L-aspartate. ATP + L-Aspartate <=> ADP + 4-Phospho-L-aspartate (R00480, EC 2.7.2.4). Catalysed by aspartate kinase: G8E00_10375.
(2) 4-Phospho-L-aspartate => L-Aspartate 4-semialdehyde. L-Aspartate 4-semialdehyde + Orthophosphate + NADP+ <=> 4-Phospho-L-aspartate + NADPH + H+ (R02291, EC 1.2.1.11). Catalysed by aspartate-semialdehyde dehydrogenase: asd (G8E00_02475).
(3) L-Aspartate 4-semialdehyde <=> L-Homoserine. L-Homoserine + NAD+ <=> L-Aspartate 4-semialdehyde + NADH + H+ (R01773, EC 1.1.1.3). Catalysed by homoserine dehydrogenase: G8E00_14900. Alternatively: L-Homoserine + NADP+ <=> L-Aspartate 4-semialdehyde + NADPH + H+ (R01775, EC 1.1.1.3). Catalysed by homoserine dehydrogenase: G8E00_14900.
(4) L-Homoserine <=> O-Succinyl-L-homoserine. Succinyl-CoA + L-Homoserine <=> CoA + O-Succinyl-L-homoserine (R01777, EC 2.3.1.46). Catalysed by homoserine O-acetyltransferase/O-succinyltransferase: G8E00_02810.
(5) O-Succinyl-L-homoserine => L-Cystathionine. Reaction R03260. No gene is listed for this step.
(6) From the product of step 3: L-Homoserine => O-Phospho-L-homoserine. Reaction R01771. No gene is listed for this step.
(7) O-Phospho-L-homoserine => L-Cystathionine. Reaction R13363. No gene is listed for this step.
(8) L-Cystathionine => L-Homocysteine. L-Cystathionine + H2O <=> L-Homocysteine + Ammonia + Pyruvate (R01286, EC 4.4.1.13). Catalysed by cysteine-S-conjugate beta-lyase: G8E00_02090.
(9) L-Homocysteine => L-Methionine. 5-Methyltetrahydrofolate + L-Homocysteine <=> Tetrahydrofolate + L-Methionine (R00946, EC 2.1.1.13). Catalysed by 5-methyltetrahydrofolate--homocysteine methyltransferase: metH (G8E00_04440). Alternatively: 5-Methyltetrahydropteroyltri-L-glutamate + L-Homocysteine <=> Tetrahydropteroyltri-L-glutamate + L-Methionine (R04405, EC 2.1.1.14). Catalysed by 5-methyltetrahydropteroyltriglutamate--homocysteine methyltransferase: G8E00_11010.

Methionine degradation (module M00035, partly present):
(1) L-Methionine => S-Adenosyl-L-methionine. Orthophosphate + Diphosphate + S-Adenosyl-L-methionine <=> ATP + L-Methionine + H2O (R00177, EC 2.5.1.6). Catalysed by S-adenosylmethionine synthetase: G8E00_09185.
(2) S-Adenosyl-L-methionine => S-Adenosyl-L-homocysteine. Reaction R04858. No gene is listed for this step.
(3) S-Adenosyl-L-homocysteine => L-Homocysteine. S-Adenosyl-L-homocysteine + H2O <=> Adenosine + L-Homocysteine (R00192, EC 3.13.2.1). Catalysed by adenosylhomocysteinase: G8E00_05300.
(4) L-Serine + L-Homocysteine => L-Cystathionine. Reaction R01290. No gene is listed for this step.

Further reactions:
5'-Methylthioadenosine => 5-Methylthio-D-ribose. 5'-Methylthioadenosine + H2O <=> Adenine + 5-Methylthio-D-ribose (R01401, EC 3.2.2.9). Catalysed by adenosylhomocysteine nucleosidase: G8E00_04610, G8E00_15985.
5'-Methylthioadenosine => S-Methyl-5-thio-D-ribose 1-phosphate. 5'-Methylthioadenosine + Orthophosphate <=> Adenine + S-Methyl-5-thio-D-ribose 1-phosphate (R01402, EC 2.4.2.28). Catalysed by purine-nucleoside/S-methyl-5'-thioadenosine phosphorylase / adenosine deaminase: pgeF (G8E00_04920).
4-Methylthio-2-oxobutanoic acid => L-Methionine. 4-Methylthio-2-oxobutanoic acid + L-Glutamate <=> L-Methionine + 2-Oxoglutarate (R07396, EC 2.6.1.57). Catalysed by aromatic-amino-acid transaminase: G8E00_08165.
S-Adenosyl-L-homocysteine => S-Ribosyl-L-homocysteine. S-Adenosyl-L-homocysteine + H2O <=> S-Ribosyl-L-homocysteine + Adenine (R00194, EC 3.2.2.9). Catalysed by adenosylhomocysteine nucleosidase: G8E00_04610, G8E00_15985.
Methanethiol => L-Methionine. O-Acetyl-L-homoserine + Methanethiol <=> L-Methionine + Acetate (R00651, EC 2.5.1.49). Catalysed by O-acetylhomoserine (thiol)-lyase: G8E00_01460.
5'-Methylthioadenosine => 5'-S-Methyl-5'-thioinosine. 5'-Methylthioadenosine + H2O <=> 5'-S-Methyl-5'-thioinosine + Ammonia (R09660, EC 3.5.4.31). Catalysed by 5-methylthioadenosine/S-adenosylhomocysteine deaminase: G8E00_06555.
S-Inosyl-L-homocysteine => S-Adenosyl-L-homocysteine. S-Adenosyl-L-homocysteine + H2O <=> S-Inosyl-L-homocysteine + Ammonia (R00193, EC 3.5.4.28). Catalysed by 5-methylthioadenosine/S-adenosylhomocysteine deaminase: G8E00_06555.
L-Homoserine => O-Acetyl-L-homoserine. Acetyl-CoA + L-Homoserine <=> CoA + O-Acetyl-L-homoserine (R01776, EC 2.3.1.31). Catalysed by homoserine O-acetyltransferase/O-succinyltransferase: G8E00_02810.
O-Acetyl-L-homoserine => L-Homocysteine. O-Acetyl-L-homoserine + Hydrogen sulfide <=> L-Homocysteine + Acetate (R01287, EC 2.5.1.49). Catalysed by O-acetylhomoserine (thiol)-lyase: G8E00_01460.
O-Acetyl-L-homoserine => L-Homocysteine. O-Acetyl-L-homoserine + Thiosulfate + Thioredoxin + H+ <=> L-Homocysteine + Sulfite + Thioredoxin disulfide + Acetate (R02026). Catalysed by O-acetylhomoserine (thiol)-lyase: G8E00_01460.
2-Oxobutanoate <=> (S)-2-Aminobutanoate. (S)-2-Aminobutanoate + 2-Oxoglutarate <=> 2-Oxobutanoate + L-Glutamate (R10991, EC 2.6.1.42). Catalysed by branched-chain amino acid aminotransferase: G8E00_13390.
(S)-2-Aminobutanoate => gamma-L-Glutamyl-L-2-aminobutyrate. ATP + L-Glutamate + (S)-2-Aminobutanoate <=> ADP + Orthophosphate + gamma-L-Glutamyl-L-2-aminobutyrate (R10993, EC 6.3.2.2). Catalysed by glutamate---cysteine ligase: G8E00_15510.
gamma-L-Glutamyl-L-2-aminobutyrate => Ophthalmate. ATP + gamma-L-Glutamyl-L-2-aminobutyrate + Glycine <=> ADP + Orthophosphate + Ophthalmate (R10994, EC 6.3.2.3). Catalysed by glutathione synthase: gshB (G8E00_00860).
O-Succinyl-L-homoserine => L-Homocysteine. O-Succinyl-L-homoserine + Hydrogen sulfide <=> L-Homocysteine + Succinate (R01288, EC 2.5.1.-). Catalysed by O-succinylhomoserine sulfhydrylase: G8E00_07295.
L-Cysteine <=> Pyruvate. L-Cysteine + H2O <=> Hydrogen sulfide + Pyruvate + Ammonia (R00782, EC 4.4.1.13). Catalysed by cysteine-S-conjugate beta-lyase: G8E00_02090.
3-Sulfino-L-alanine => 3-Sulfinylpyruvate. 3-Sulfino-L-alanine + 2-Oxoglutarate <=> 3-Sulfinylpyruvate + L-Glutamate (R02619, EC 2.6.1.1). Catalysed by aspartate aminotransferase: G8E00_06285.
Mercaptopyruvate => Pyruvate. Mercaptopyruvate + Thioredoxin <=> Hydrogen sulfide + Pyruvate + Thioredoxin disulfide (R03105, EC 2.8.1.2). Catalysed by thiosulfate/3-mercaptopyruvate sulfurtransferase: G8E00_08870, G8E00_15640.
L-Cysteine <=> Mercaptopyruvate. L-Cysteine + 2-Oxoglutarate <=> Mercaptopyruvate + Glutamate (R00896, EC 2.6.1.1). Catalysed by aspartate aminotransferase: G8E00_06285.
L-Cysteate <=> 3-Sulfopyruvate. L-Cysteate + 2-Oxoglutarate <=> 3-Sulfopyruvate + L-Glutamate (R02433, EC 2.6.1.1). Catalysed by aspartate aminotransferase: G8E00_06285.
L-Cysteine <=> D-Cysteine (R00903, EC 5.1.1.10). Catalysed by amino-acid racemase: G8E00_11380.
L-Cystine => Thiocysteine. L-Cystine + H2O <=> Pyruvate + Ammonia + Thiocysteine (R02408, EC 4.4.1.13). Catalysed by cysteine-S-conjugate beta-lyase: G8E00_02090.
O-Phospho-L-serine <=> 3-Phosphonooxypyruvate. O-Phospho-L-serine + 2-Oxoglutarate <=> 3-Phosphonooxypyruvate + L-Glutamate (R04173, EC 2.6.1.52). Catalysed by phosphoserine aminotransferase: serC (G8E00_11250).
3-Phosphonooxypyruvate <=> 3-Phospho-D-glycerate. 3-Phospho-D-glycerate + NAD+ <=> 3-Phosphonooxypyruvate + NADH + H+ (R01513, EC 1.1.1.95). Catalysed by D-3-phosphoglycerate dehydrogenase / 2-oxoglutarate reductase: serA (G8E00_14215).
O-Phospho-L-serine => L-Cysteine. O-Phospho-L-serine + Hydrogen sulfide <=> L-Cysteine + Orthophosphate (R07274, EC 2.5.1.47). Catalysed by cysteine synthase: cysK.
1-Aminocyclopropane-1-carboxylate => 2-Oxobutanoate. 1-Aminocyclopropane-1-carboxylate + H2O <=> 2-Oxobutanoate + Ammonia (R00997, EC 3.5.99.7). Catalysed by 1-aminocyclopropane-1-carboxylate deaminase: G8E00_12505.
O-Acetyl-L-serine => S-Sulfo-L-cysteine. O-Acetyl-L-serine + Thiosulfate <=> S-Sulfo-L-cysteine + Acetate (R03132, EC 2.5.1.144). Catalysed by S-sulfo-L-cysteine synthase (O-acetyl-L-serine-dependent): cysM (G8E00_03130).
(2R)-3-Sulfolactate <=> 3-Sulfopyruvate. (2R)-3-Sulfolactate + NAD+ <=> 3-Sulfopyruvate + NADH + H+ (R07136, EC 1.1.1.37). Catalysed by malate dehydrogenase: G8E00_13800.

Modules complete in this genome:
Cysteine biosynthesis, serine => cysteine (M00021)
